# Purine metabolism - Atribacter laminatus
KEGG pathway alam00230
Organism: Atribacter laminatus (Prokaryotes > Bacteria > Atribacterota > Atribacter)
Genes are placed on KEGG's reference pathway by orthology. The organism may not use every step.
Class: Metabolism > Nucleotide metabolism

[De novo purine biosynthesis, PRPP + glutamine => IMP (module M00048, partly present)]
1. 5-Phospho-alpha-D-ribose 1-diphosphate + L-Glutamine => 5-Phosphoribosylamine. 5-Phosphoribosylamine + Diphosphate + L-Glutamate <=> L-Glutamine + 5-Phospho-alpha-D-ribose 1-diphosphate + H2O (R01072, EC 2.4.2.14). Catalysed by amidophosphoribosyltransferase: purF (RT761_02183).
2. 5-Phosphoribosylamine => 5'-Phosphoribosylglycinamide. ATP + 5-Phosphoribosylamine + Glycine <=> ADP + Orthophosphate + 5'-Phosphoribosylglycinamide (R04144, EC 6.3.4.13). Catalysed by phosphoribosylamine---glycine ligase: purD (RT761_01546).
3. 5'-Phosphoribosylglycinamide => 5'-Phosphoribosyl-N-formylglycinamide. 10-Formyltetrahydrofolate + 5'-Phosphoribosylglycinamide <=> Tetrahydrofolate + 5'-Phosphoribosyl-N-formylglycinamide (R04325, EC 2.1.2.2). Catalysed by phosphoribosylglycinamide formyltransferase 1: purN (RT761_01545).
4. 5'-Phosphoribosyl-N-formylglycinamide => 2-(Formamido)-N1-(5'-phosphoribosyl)acetamidine. ATP + 5'-Phosphoribosyl-N-formylglycinamide + L-Glutamine + H2O <=> ADP + Orthophosphate + 2-(Formamido)-N1-(5'-phosphoribosyl)acetamidine + L-Glutamate (R04463, EC 6.3.5.3). Catalysed by phosphoribosylformylglycinamidine synthase subunit PurS: purS (RT761_02180); phosphoribosylformylglycinamidine synthase subunit PurQ / glutaminase: purQ (RT761_02181); phosphoribosylformylglycinamidine synthase subunit PurL: purL (RT761_02182).
5. 2-(Formamido)-N1-(5'-phosphoribosyl)acetamidine => Aminoimidazole ribotide. ATP + 2-(Formamido)-N1-(5'-phosphoribosyl)acetamidine <=> ADP + Orthophosphate + Aminoimidazole ribotide (R04208, EC 6.3.3.1). Catalysed by phosphoribosylformylglycinamidine cyclo-ligase: purM (RT761_01544).
6. Aminoimidazole ribotide => 5-Carboxyamino-1-(5-phospho-D-ribosyl)imidazole. Reaction R07404. No gene is listed for this step.
7. 5-Carboxyamino-1-(5-phospho-D-ribosyl)imidazole <=> 1-(5-Phospho-D-ribosyl)-5-amino-4-imidazolecarboxylate (R07405, EC 5.4.99.18). Catalysed by 5-(carboxyamino)imidazole ribonucleotide mutase: purE_1 (RT761_01547).
8. 1-(5-Phospho-D-ribosyl)-5-amino-4-imidazolecarboxylate <=> 1-(5'-Phosphoribosyl)-5-amino-4-(N-succinocarboxamide)-imidazole. ATP + 1-(5-Phospho-D-ribosyl)-5-amino-4-imidazolecarboxylate + L-Aspartate <=> ADP + Orthophosphate + 1-(5'-Phosphoribosyl)-5-amino-4-(N-succinocarboxamide)-imidazole (R04591, EC 6.3.2.6). Catalysed by phosphoribosylaminoimidazole-succinocarboxamide synthase: purC (RT761_02030).
9. 1-(5'-Phosphoribosyl)-5-amino-4-(N-succinocarboxamide)-imidazole <=> 1-(5'-Phosphoribosyl)-5-amino-4-imidazolecarboxamide. 1-(5'-Phosphoribosyl)-5-amino-4-(N-succinocarboxamide)-imidazole <=> Fumarate + 1-(5'-Phosphoribosyl)-5-amino-4-imidazolecarboxamide (R04559, EC 4.3.2.2). Catalysed by adenylosuccinate lyase: purB (RT761_01543).
10. 1-(5'-Phosphoribosyl)-5-amino-4-imidazolecarboxamide => 1-(5'-Phosphoribosyl)-5-formamido-4-imidazolecarboxamide. 10-Formyltetrahydrofolate + 1-(5'-Phosphoribosyl)-5-amino-4-imidazolecarboxamide <=> Tetrahydrofolate + 1-(5'-Phosphoribosyl)-5-formamido-4-imidazolecarboxamide (R04560, EC 2.1.2.3). Catalysed by phosphoribosylaminoimidazolecarboxamide formyltransferase / IMP cyclohydrolase: purH (RT761_02580).
11. 1-(5'-Phosphoribosyl)-5-formamido-4-imidazolecarboxamide <=> IMP. IMP + H2O <=> 1-(5'-Phosphoribosyl)-5-formamido-4-imidazolecarboxamide (R01127, EC 3.5.4.10). Catalysed by phosphoribosylaminoimidazolecarboxamide formyltransferase / IMP cyclohydrolase: purH.

[Guanine ribonucleotide biosynthesis, IMP => GDP,GTP (module M00050, partly present)]
1. IMP => Xanthosine 5'-phosphate. IMP + NAD+ + H2O <=> Xanthosine 5'-phosphate + NADH + H+ (R01130, EC 1.1.1.205). Catalysed by IMP dehydrogenase: RT761_02449.
2. Xanthosine 5'-phosphate => GMP. ATP + Xanthosine 5'-phosphate + Ammonia <=> AMP + Diphosphate + GMP (R01230, EC 6.3.5.2). Catalysed by GMP synthase (glutamine-hydrolysing): guaA (RT761_02450). Alternatively: ATP + Xanthosine 5'-phosphate + L-Glutamine + H2O <=> AMP + Diphosphate + GMP + L-Glutamate (R01231, EC 6.3.5.2). Catalysed by GMP synthase (glutamine-hydrolysing): guaA.
3. GMP <=> GDP. ATP + GMP <=> ADP + GDP (R00332, EC 2.7.4.8). Catalysed by guanylate kinase: gmk (RT761_00103).
4. GDP <=> GTP. Reaction R00330. No gene is listed for this step.

[Adenine ribonucleotide degradation, AMP => Urate (module M00958, partly present)]
1. AMP => IMP. Reaction R00181. No gene is listed for this step.
2. IMP => Inosine. IMP + H2O <=> Inosine + Orthophosphate (R01126, EC 3.1.3.5). Catalysed by 5'/3'-nucleotidase: surE (RT761_02642); 5'-nucleotidase / UDP-sugar diphosphatase: RT761_01126.
3. From the substrate of step 1: AMP => Adenosine. AMP + H2O <=> Adenosine + Orthophosphate (R00183, EC 3.1.3.5). Catalysed by 5'/3'-nucleotidase: surE; 5'-nucleotidase / UDP-sugar diphosphatase: RT761_01126.
4. Adenosine => Inosine. Adenosine + H2O <=> Inosine + Ammonia (R01560, EC 3.5.4.4). Catalysed by purine-nucleoside/S-methyl-5'-thioadenosine phosphorylase / adenosine deaminase: yfiH (RT761_02024).
5. Inosine <=> Hypoxanthine. Inosine + Orthophosphate <=> Hypoxanthine + alpha-D-Ribose 1-phosphate (R01863, EC 2.4.2.1). Catalysed by purine-nucleoside phosphorylase: punA (RT761_01571); purine-nucleoside/S-methyl-5'-thioadenosine phosphorylase / adenosine deaminase: yfiH.
6. Hypoxanthine => Xanthine. Reaction R01768 or R01769. No gene is listed for this step.
7. Xanthine => Urate. Reaction R02103 or R02107. No gene is listed for this step.

[Adenine ribonucleotide biosynthesis, IMP => ADP,ATP (module M00049, partly present)]
1. IMP => N6-(1,2-Dicarboxyethyl)-AMP. GTP + IMP + L-Aspartate <=> GDP + Orthophosphate + N6-(1,2-Dicarboxyethyl)-AMP (R01135, EC 6.3.4.4). Catalysed by adenylosuccinate synthase: purA (RT761_02451).
2. N6-(1,2-Dicarboxyethyl)-AMP => AMP. N6-(1,2-Dicarboxyethyl)-AMP <=> Fumarate + AMP (R01083, EC 4.3.2.2). Catalysed by adenylosuccinate lyase: purB.
3. AMP <=> ADP. ATP + AMP <=> 2 ADP (R00127, EC 2.7.4.3). Catalysed by adenylate kinase: adk (RT761_02602).
4. ADP <=> ATP. Reaction R00331. No gene is listed for this step.

[Guanine ribonucleotide degradation, GMP => Urate (module M00959, partly present)]
1. GMP => Guanosine. GMP + H2O <=> Guanosine + Orthophosphate (R01227, EC 3.1.3.5). Catalysed by 5'/3'-nucleotidase: surE; 5'-nucleotidase / UDP-sugar diphosphatase: RT761_01126.
2. Guanosine <=> Guanine. Guanosine + Orthophosphate <=> Guanine + alpha-D-Ribose 1-phosphate (R02147, EC 2.4.2.1). Catalysed by purine-nucleoside phosphorylase: punA; purine-nucleoside/S-methyl-5'-thioadenosine phosphorylase / adenosine deaminase: yfiH.
3. Guanine => Xanthine. Reaction R01676. No gene is listed for this step.
4. Xanthine => Urate. Reaction R02103 or R02107. No gene is listed for this step.

[Further reactions]
- D-Ribose 5-phosphate => 5-Phospho-alpha-D-ribose 1-diphosphate. ATP + D-Ribose 5-phosphate <=> AMP + 5-Phospho-alpha-D-ribose 1-diphosphate (R01049, EC 2.7.6.1). Catalysed by ribose-phosphate pyrophosphokinase: prs (RT761_00462).
- 1-(5'-Phosphoribosyl)-5-amino-4-imidazolecarboxamide <=> 5-Amino-4-imidazolecarboxyamide. 1-(5'-Phosphoribosyl)-5-amino-4-imidazolecarboxamide + Diphosphate <=> 5-Amino-4-imidazolecarboxyamide + 5-Phospho-alpha-D-ribose 1-diphosphate (R04378, EC 2.4.2.7). Catalysed by adenine phosphoribosyltransferase: apt (RT761_01960).
- Hypoxanthine => IMP. IMP + Diphosphate <=> Hypoxanthine + 5-Phospho-alpha-D-ribose 1-diphosphate (R01132, EC 2.4.2.8). Catalysed by hypoxanthine phosphoribosyltransferase: hpt_1 (RT761_01997), hpt_2 (RT761_02774).
- Adenine <=> Deoxyadenosine. Deoxyadenosine + Orthophosphate <=> Adenine + 2-Deoxy-D-ribose 1-phosphate (R02557, EC 2.4.2.1). Catalysed by purine-nucleoside phosphorylase: punA.
- dAMP <=> dADP. ATP + dAMP <=> ADP + dADP (R01547, EC 2.7.4.3). Catalysed by adenylate kinase: adk.
- dAMP <=> Deoxyadenosine. dAMP + H2O <=> Deoxyadenosine + Orthophosphate (R02088, EC 3.1.3.5). Catalysed by 5'/3'-nucleotidase: surE; 5'-nucleotidase / UDP-sugar diphosphatase: RT761_01126.
- Deoxyinosine <=> Hypoxanthine. Deoxyinosine + Orthophosphate <=> Hypoxanthine + 2-Deoxy-D-ribose 1-phosphate (R02748, EC 2.4.2.1). Catalysed by purine-nucleoside phosphorylase: punA.
- AMP <=> Adenine. AMP + Diphosphate <=> Adenine + 5-Phospho-alpha-D-ribose 1-diphosphate (R00190, EC 2.4.2.7). Catalysed by adenine phosphoribosyltransferase: apt.
- Adenosine <=> Adenine. Adenosine + Orthophosphate <=> Adenine + alpha-D-Ribose 1-phosphate (R01561, EC 2.4.2.1). Catalysed by purine-nucleoside phosphorylase: punA; purine-nucleoside/S-methyl-5'-thioadenosine phosphorylase / adenosine deaminase: yfiH.
- Xanthine => Xanthosine 5'-phosphate. Xanthosine 5'-phosphate + Diphosphate <=> Xanthine + 5-Phospho-alpha-D-ribose 1-diphosphate (R02142, EC 2.4.2.8). Catalysed by hypoxanthine phosphoribosyltransferase: hpt_1, hpt_2.
- Xanthosine 5'-phosphate => Xanthosine. Xanthosine 5'-phosphate + H2O <=> Xanthosine + Orthophosphate (R02719, EC 3.1.3.5). Catalysed by 5'/3'-nucleotidase: surE; 5'-nucleotidase / UDP-sugar diphosphatase: RT761_01126.
- Xanthosine <=> Xanthine. Xanthosine + Orthophosphate <=> Xanthine + alpha-D-Ribose 1-phosphate (R02297, EC 2.4.2.1). Catalysed by purine-nucleoside phosphorylase: punA.
- (S)-Allantoin <=> (R)(-)-Allantoin (R03925, EC 5.1.99.3). Catalysed by allantoin racemase: RT761_02388.
- (S)-Ureidoglycolate <=> Urea + Glyoxylate. (S)-Ureidoglycolate <=> Glyoxylate + Urea (R00776, EC 4.3.2.3). Catalysed by ureidoglycolate lyase: allA_2 (RT761_02416).
- ADP => dADP. dADP + Thioredoxin disulfide + H2O <=> Thioredoxin + ADP (R02017, EC 1.17.4.1). Catalysed by ribonucleoside-diphosphate reductase alpha chain: nrdZ (RT761_02771).
- ATP => AMP. ATP + H2O <=> AMP + Diphosphate (R00087, EC 3.6.1.9). Catalysed by nucleoside triphosphate diphosphatase: mazG (RT761_00457).
- ATP => dATP. ATP + Formate <=> dATP + CO2 + H2O (R11634, EC 1.1.98.6). Catalysed by ribonucleoside-triphosphate reductase (formate): nrdD (RT761_00596).
- Guanine => GMP. GMP + Diphosphate <=> Guanine + 5-Phospho-alpha-D-ribose 1-diphosphate (R01229, EC 2.4.2.8). Catalysed by hypoxanthine phosphoribosyltransferase: hpt_1, hpt_2.
- GDP => dGDP. dGDP + Thioredoxin disulfide + H2O <=> GDP + Thioredoxin (R02019, EC 1.17.4.1). Catalysed by ribonucleoside-diphosphate reductase alpha chain: nrdZ.
- dGTP => dGMP. dGTP + H2O <=> dGMP + Diphosphate (R01855, EC 3.6.1.-). Catalysed by XTP/dITP diphosphohydrolase: rdgB (RT761_00881).
- dGMP <=> Deoxyguanosine. dGMP + H2O <=> Deoxyguanosine + Orthophosphate (R01968, EC 3.1.3.5). Catalysed by 5'/3'-nucleotidase: surE; 5'-nucleotidase / UDP-sugar diphosphatase: RT761_01126.
- dGMP <=> dGDP. ATP + dGMP <=> ADP + dGDP (R02090, EC 2.7.4.8). Catalysed by guanylate kinase: gmk.
- N6-Succino-2-amino-2'-deoxyadenylate => dZMP. N6-Succino-2-amino-2'-deoxyadenylate <=> dZMP + Fumarate (R12851, EC 4.3.2.2). Catalysed by adenylosuccinate lyase: purB.
- dZMP => dZDP. dZMP + ATP <=> dZDP + ADP (R12852, EC 2.7.4.8). Catalysed by guanylate kinase: gmk.
- Deoxyguanosine <=> Guanine. Deoxyguanosine + Orthophosphate <=> Guanine + 2-Deoxy-D-ribose 1-phosphate (R01969, EC 2.4.2.1). Catalysed by purine-nucleoside phosphorylase: punA.
- dGTP => Deoxyguanosine. dGTP + H2O <=> Deoxyguanosine + Triphosphate (R01856, EC 3.1.5.1). Catalysed by dGTPase: dgt (RT761_01606).
- GTP => GMP. GTP + H2O <=> GMP + Diphosphate (R00426, EC 3.6.1.9). Catalysed by nucleoside triphosphate diphosphatase: mazG.
- GTP => Guanosine 3'-diphosphate 5'-triphosphate. ATP + GTP <=> AMP + Guanosine 3'-diphosphate 5'-triphosphate (R00429, EC 2.7.6.5). Catalysed by GTP diphosphokinase / guanosine-3',5'-bis(diphosphate) 3'-diphosphatase: relA (RT761_01961).
- Guanosine 3',5'-bis(diphosphate) <=> GDP. Guanosine 3',5'-bis(diphosphate) + H2O <=> GDP + Diphosphate (R00336, EC 3.1.7.2). Catalysed by GTP diphosphokinase / guanosine-3',5'-bis(diphosphate) 3'-diphosphatase: relA.
- GTP => dGTP. GTP + Formate <=> dGTP + CO2 + H2O (R11633, EC 1.1.98.6). Catalysed by ribonucleoside-triphosphate reductase (formate): nrdD.
- ITP => IMP. ITP + H2O <=> IMP + Diphosphate (R00720, EC 3.6.1.66). Catalysed by XTP/dITP diphosphohydrolase: rdgB; nucleoside triphosphate diphosphatase: mazG.
- ADP-ribose => D-Ribose 5-phosphate. ADP-ribose + H2O <=> AMP + D-Ribose 5-phosphate (R01054, EC 3.6.1.13, 3.6.1.-). Catalysed by ADP-ribose diphosphatase: nudF (RT761_02536).
- alpha-D-Ribose 1-phosphate <=> D-Ribose 5-phosphate (R01057, EC 5.4.2.2, 5.4.2.7). Catalysed by phosphopentomutase: deoB (RT761_02535); phosphomannomutase / phosphoglucomutase: algC (RT761_01290), glmM (RT761_01964).
- XTP => Xanthosine 5'-phosphate. XTP + H2O <=> Xanthosine 5'-phosphate + Diphosphate (R02720, EC 3.6.1.66). Catalysed by XTP/dITP diphosphohydrolase: rdgB.
- dITP => 2'-Deoxyinosine 5'-phosphate. dITP + H2O <=> 2'-Deoxyinosine 5'-phosphate + Diphosphate (R03531, EC 3.6.1.66). Catalysed by XTP/dITP diphosphohydrolase: rdgB.
- 2',3'-Cyclic AMP => 3'-AMP. 2',3'-Cyclic AMP + H2O <=> 3'-AMP (R03537, EC 3.1.4.16). Catalysed by 2',3'-cyclic-nucleotide 2'-phosphodiesterase: RT761_02504.
- 3'-AMP => Adenosine. 3'-AMP + H2O <=> Adenosine + Orthophosphate (R01562, EC 3.1.3.6). Catalysed by 5'/3'-nucleotidase: surE.
- 2',3'-Cyclic GMP => Guanosine 3'-phosphate. 2',3'-Cyclic GMP + H2O <=> Guanosine 3'-phosphate (R05135, EC 3.1.4.16). Catalysed by 2',3'-cyclic-nucleotide 2'-phosphodiesterase: RT761_02504.
- Guanosine 3'-phosphate => Guanosine. Guanosine 3'-phosphate + H2O <=> Guanosine + Orthophosphate (R02148, EC 3.1.3.6). Catalysed by 5'/3'-nucleotidase: surE.

[Modules complete in this genome]
- PRPP biosynthesis, ribose-5P => PRPP (M00005)
